Organism: Ceuthmochares aereus. Proteins placed by automatic annotation (unreviewed entries).

Sub-pathway: D-glyceraldehyde 3-phosphate and beta-D-fructose 6-phosphate from D-ribose 5-phosphate and D-xylulose 5-phosphate (non-oxidative stage)
Step 2 of 3: transaldolase (EC 2.2.1.2). Genes: Taldo1 (CEUAER_R07458, A0A7L4KEE4)
  D-sedoheptulose 7-phosphate + D-glyceraldehyde 3-phosphate = D-erythrose 4-phosphate + beta-D-fructose 6-phosphate [RHEA:17053]

Sub-pathway: D-ribulose 5-phosphate from D-glucose 6-phosphate (oxidative stage)
Step 2 of 3: 6-phosphogluconolactonase (EC 3.1.1.31); glucose-6-phosphate dehydrogenase (NADP(+)) (EC 1.1.1.49); glucose-6-phosphate dehydrogenase [NAD(P)(+)] (EC 1.1.1.363); glucose 1-dehydrogenase [NAD(P)(+)] (EC 1.1.1.47). Genes: H6pd (CEUAER_R12611, A0A7L4KBE2)
  6-phospho-D-glucono-1,5-lactone + H2O = 6-phospho-D-gluconate + H(+) [RHEA:12556]
  D-glucose 6-phosphate + NADP(+) = 6-phospho-D-glucono-1,5-lactone + NADPH + H(+) [RHEA:15841]
  D-glucose 6-phosphate + NAD(+) = 6-phospho-D-glucono-1,5-lactone + NADH + H(+) [RHEA:38215]
  D-glucosamine 6-phosphate + NADP(+) = 2-amino-2-deoxy-6-phospho-D-glucono-1,5-lactone + NADPH + 2 H(+) [RHEA:62088]
  D-glucose + NAD(+) = D-glucono-1,5-lactone + NADH + H(+) [RHEA:14293]
  D-galactose 6-phosphate + NADP(+) = 6-phospho-D-galactono-1,5-lactone + NADPH + H(+) [RHEA:62072]
  D-glucose 6-sulfate + NADP(+) = 6-sulfo-D-glucono-1,5-lactone + NADPH + H(+) [RHEA:62080]
  D-glucose + NADP(+) = D-glucono-1,5-lactone + NADPH + H(+) [RHEA:14405]
  D-galactose 6-phosphate + NAD(+) = 6-phospho-D-galactono-1,5-lactone + NADH + H(+) [RHEA:62076]
  2-deoxy-D-glucose 6-phosphate + NAD(+) = 2-deoxy-6-phospho-D-glucono-1,5-lactone + NADH + H(+) [RHEA:62064]
  2-deoxy-D-glucose 6-phosphate + NADP(+) = 2-deoxy-6-phospho-D-glucono-1,5-lactone + NADPH + H(+) [RHEA:62068]
Step 3 of 3: phosphogluconate dehydrogenase (NADP(+)-dependent, decarboxylating) (EC 1.1.1.44). Genes: Pgd (CEUAER_R01141, A0A7L4KBH0)
  6-phospho-D-gluconate + NADP(+) = D-ribulose 5-phosphate + CO2 + NADPH [RHEA:10116]

Not placed at a step:
Other members. Genes: Rpia (CEUAER_R12464, A0A7L4K542)

Pathway: pentose phosphate pathway (carbohydrate degradation) in Ceuthmochares aereus.
